# Cellular respiration > oxidative phosphorylation > NADH dehydrogenase complex > module N (electron input) > component NQO2

Organism: Digitaria exilis
Source: MapMan bin assignment (PLAZA 5.0)

Genes assigned to this bin (2):
- Dexi3A01G0019430
- DexiUA01G0008820

Identifier: 2.4.1.1.2
Parent bin: Cellular respiration > oxidative phosphorylation > NADH dehydrogenase complex > module N (electron input)
